Trehalose biosynthesis in Halococcus saccharolyticus DSM 5350

Class: Glycan biosynthesis. Proteins placed by automatic annotation (unreviewed entries).

Member: trehalose-phosphatase (EC 3.1.3.12). Genes: C449_04390 (M0MKP7)
  alpha,alpha-trehalose 6-phosphate + H2O = alpha,alpha-trehalose + phosphate [RHEA:23420]
